methylhalides biosynthesis (plants)

Organism: Catharanthus roseus
Source: CroseusCyc enzyme list, placed on PMN pathways by enzyme name (computationally predicted pathway/genome database)

Reactions in order:
1. S-adenosyl-L-methionine + chloride => S-adenosyl-L-homocysteine + methyl chloride (EC 2.1.1.165; RXN-11267)
   no enzyme is linked to this step in the database
2. S-adenosyl-L-methionine + iodide => S-adenosyl-L-homocysteine + methyl iodide (EC 2.1.1.165; RXN-11241)
   enzyme: halide ion methyltransferase, encoded by CRO_124069
3. S-adenosyl-L-methionine + bromide => S-adenosyl-L-homocysteine + methyl bromide (EC 2.1.1.165; RXN-11268)
   no enzyme is linked to this step in the database
   follows step 1

Genes (1): CRO_124069

Identifier: PWY-6730
Synonyms: biogenesis of methylhalides (plants)
Pathway class: Other Biosynthesis
Evidence in the reference record: computational

Summary (from the reference record of this pathway):
In recent years the destruction of the ozone layer due to the action of halogen radicals and its negative effects on earth has occupied scientific and popular imagination. Methyl halides from biogenic emissions are the main transporters of halogen radicals from the atmosphere to stratosphere. Of the halides, methyl chloride is the most abundant and is released from specific fungi and plants and by the burning of biomass. methyl bromide, which was extensively used as a soil fumigant and is known to strongly deplete stratospheric ozone, has been prohibited in recent times, but is produced by some marine organisms. methyl iodide has lesser half life that methyl chloride and methyl bromide but is known to affect the formation of marine aerosol formation and cloud condensation nuclei [PMID 10508052]. The anthropogenic, marine and terrestrial biogenic sources of halides are known [PMID 11791711, 10508052], but the mechanisms of biosynthesis are poorly understood. The enzymes involved are halide ion methyltransferase (HMT) and halide/thiol methyltransferase (HTMT). Several flowering plant families are involved in the formation of methyl halides [PMID 2371563, 7721844].
